# Fusarium graminearum v1.0 (Fusgr1)

Carbohydrate-active enzymes of this genome, by CAZy family (JGI protein ids).
Taxonomy ID: 5518
Lineage: cellular organisms; Eukaryota; Opisthokonta; Fungi; Dikarya; Ascomycota; saccharomyceta; Pezizomycotina; leotiomyceta; sordariomyceta; Sordariomycetes; Hypocreomycetidae; Hypocreales; Nectriaceae; Fusarium; Fusarium sambucinum species complex
PMID: 17823352
Glycoside Hydrolases (GH) in 259 proteins; GlycosylTransferases (GT) in 111 proteins; Polysaccharide Lyases (PL) in 24 proteins; Carbohydrate Esterases (CE) in 36 proteins; Auxiliary Activitys (AA) in 73 proteins; Carbohydrate-Binding Modules (CBM) in 63 proteins

GH1 (3): 8521; 1942; 8424
GH2 (10): 2791; 8894; 948; 3301; 12589; 123; 2652; 4834; 8784; 4894
GH3 (21): 4509; 5765; 205; 3009; 4232; 4551; 12278; 5485; 9872; 113; 12463; 5723; 906; 5042; 3242; 10332; 7629; 4754; 9629; 10606; 4727
GH5 (12): 1843; 10026; 9612; 1874; 4163; 3302; 633; 12458; 8811; 7319; 3070; 10552
GH5+CBM1 (1): 12592
GH7 (1): 10040
GH7+CBM1 (1): 683
GH10 (4): 5661; 12041; 13025; 7451
GH11 (3): 2271; 4491; 12670
GH12 (4): 9133; 6791; 12622; 5172
GH13 (6): 4405; 4191; 10521; 4254; 1438; 12328
GH13+GH133 (1): 11233
GH15 (1): 1300
GH15+CBM20 (2): 7267; 13218
GH16 (23): 9012; 5632; 6269; 6682; 5552; 8996; 228; 4054; 2595; 7961; 3031; 12558; 11298; 7700; 4270; 214; 12284; 5186; 4313; 9715; 10757; 7082; 7939
GH17 (6): 9196; 4594; 10854; 5420; 1455; 6143
GH18 (14): 6921; 8676; 3337; 4960; 1306; 4528; 9654; 12980; 3901; 1122; 1307; 2484; 12536; 12735
GH18+CBM18+GH18 (1): 2692
GH18+CBM24 (1): 7434
GH20 (3): 1492; 12718; 640
GH27 (1): 2362
GH27+CBM35 (1): 12475
GH28 (6): 12656; 4980; 8739; 4757; 12379; 3290
GH29 (1): 13297
GH31 (8): 6925; 4667; 9628; 175; 7501; 5296; 9414; 10683
GH32 (5): 4874; 2370; 9852; 7458; 2677
GH33 (1): 2079
GH35 (3): 4804; 12603; 4177
GH36 (3): 92; 2072; 1017
GH37 (2): 6522; 11457
GH38 (1): 7893
GH39 (2): 5389; 2011
GH43 (10): 4176; 8343; 11369; 5202; 13047; 10274; 5203; 9239; 3067; 5149
GH43+CBM35 (2): 6758; 13170
GH43+CBM6 (1): 8900
GH43+CBM91 (5): 4507; 12690; 13017; 8835; 8901
GH45+CBM1 (1): 3038
GH47 (10): 5742; 780; 4159; 7297; 856; 6718; 731; 2170; 11494; 4175
GH51 (2): 8729; 7471
GH53 (1): 12610
GH54+CBM42 (1): 4285
GH55 (3): 12663; 7643; 10946
GH62 (1): 8820
GH63 (1): 6069
GH64 (2): 2754; 6270
GH67 (1): 4485
GH72 (2): 6994; 11548
GH72+CBM43 (1): 2323
GH74 (1): 12432
GH75 (1): 3806
GH76 (7): 8111; 9710; 11174; 11294; 3413; 4393; 12013
GH78 (7): 10356; 12474; 12351; 12354; 10512; 5524; 5484
GH79 (1): 12350
GH81 (1): 9460
GH88 (1): 9376
GH93 (2): 4521; 5143
GH95 (2): 5514; 3198
GH105 (3): 5037; 204; 5355
GH114 (2): 11447; 12451
GH115 (2): 4199; 4595
GH125 (3): 9842; 10109; 3778
GH127 (1): 5387
GH128 (4): 391; 3791; 2099; 12661
GH132 (2): 1570; 5917
GH139 (1): 2731
GH141 (1): 3215
GH142+CBMnc (1): 8905
GH146 (1): 5274
GH152 (1): 9695
GH154 (2): 7219; 9378
GH162 (1): 8518
GHnc (5): 11678; 370; 9288; 375; 12581
GT1 (16): 1102; 3678; 1768; 10466; 5457; 12767; 12454; 3280; 3243; 13198; 6399; 9084; 2108; 1905; 5662; 11522
GT2 (18): 13020; 2250; 4718; 4022; 2249; 2233; 2840; 11943; 25; 7198; 11710; 5009; 12282; 833; 9132; 3899; 1480; 7569
GT3 (1): 7884
GT4 (5): 12830; 1130; 3558; 3803; 1893
GT8 (6): 12715; 12738; 4910; 2160; 8799; 11895
GT15 (5): 11188; 8542; 11189; 6203; 3098
GT17 (2): 10086; 6524
GT20 (3): 7010; 6611; 9174
GT21 (1): 6905
GT22 (4): 7998; 6093; 1436; 6431
GT24 (1): 9191
GT31 (2): 6696; 5842
GT32 (5): 4297; 10539; 10918; 9295; 3061
GT33 (1): 11156
GT34 (2): 3608; 7960
GT35 (1): 11138
GT39 (3): 726; 9251; 1773
GT41 (1): 2195
GT48 (1): 9198
GT50 (1): 10873
GT57 (2): 6505; 2892
GT58 (1): 11180
GT59 (1): 11196
GT62 (3): 11681; 7919; 3753
GT64 (2): 3614; 13065
GT66 (1): 525
GT69 (1): 725
GT71 (4): 2987; 9986; 4762; 5714
GT76 (1): 10718
GT90 (6): 1638; 10137; 156; 8442; 11886; 12705
GTnc (10): 12557; 10863; 9013; 12760; 11513; 6759; 9716; 5359; 2467; 13012
PL1 (8): 9022; 5063; 4644; 3586; 4173; 12483; 1858; 10759
PL1+CBM1 (1): 12430
PL3 (6): 4394; 2726; 12562; 5670; 4172; 5231
PL4 (3): 7080; 1165; 12507
PL9 (1): 5052
PL20 (1): 13177
PL26 (1): 5146
PL42 (2): 13296; 5565
CE1 (3): 4221; 13095; 12609
CE2 (1): 12542
CE4 (4): 6568; 4579; 549; 7459
CE5 (12): 3231; 1811; 923; 5329; 3045; 12298; 4854; 2680; 4673; 12337; 922; 3979
CE8 (2): 8718; 4732
CE8+CE8+CE8+CE8 (1): 3577
CE9 (1): 9871
CE12 (3): 5650; 4593; 13266
CE16 (3): 4504; 5252; 2694
CEnc (3): 9005; 7224; 3266
AA1 (14): 12021; 2451; 4617; 2668; 12266; 13096; 11172; 2666; 4618; 8881; 12397; 6001; 174; 10676
AA2 (3): 2917; 12268; 1448
AA3 (17): 12406; 5299; 4652; 4476; 2050; 5166; 12660; 4770; 6236; 10004; 8715; 6937; 246; 9860; 12684; 4488; 4366
AA4 (1): 5509
AA5 (2): 12559; 10533
AA6 (1): 1628
AA7 (3): 12671; 3565; 9381
AA8 (1): 2689
AA8+AA3 (2): 5678; 4363
AA8+AA3+CBM1 (1): 10524
AA9 (10): 7073; 5558; 13023; 3299; 4414; 2523; 7399; 4107; 4482; 2951
AA9+CBM1 (2): 10311; 9156
AA9+CBM18 (1): 7191
AA11 (4): 762; 4257; 7050; 2771
AA12 (2): 4223; 10736
AA13 (1): 5476
AA14 (1): 4038
AA16 (1): 7523
CBM1 (1): 10321
CBM1+GH10 (1): 13240
CBM1+GH5 (1): 4305
CBM1+GH6 (1): 4486
CBM1+PL3 (1): 11582
CBM13 (1): 3469
CBM18 (1): 9011
CBM18+CBM18+CBM18 (1): 3330
CBM18+CBM18+CBM18+CBM18+CBM18 (1): 5533
CBM18+CBM18+GH18 (1): 10562
CBM18+CE4+CBM18+CBM18 (3): 6787; 7568; 3897
CBM18+GH16 (1): 3105
CBM18+GH18 (1): 5534
CBM21 (2): 1; 7510
CBM32+AA5 (3): 319; 12628; 4552
CBM48+GH13 (1): 3715
CBM50 (7): 12537; 4568; 2218; 2558; 3336; 2584; 42
CBM50+CBM18+GH18 (1): 8758
CBM50+CBM50 (1): 12219
CBM50+CBM50+CBM18+GH18 (1): 12217
CBM50+CBM50+CBM50 (1): 10563
CBM50+CBM50+CBM50+CBM50+CBM50 (1): 7435
CBM63 (3): 12756; 13015; 4001
CBMnc (1): 8585